Organism: Brassica napus
Source: MapMan bin assignment (PLAZA 5.0)

Genes assigned to this bin (1):
- A08p10090

MapMan bin: Coenzyme metabolism > thiamine pyrophosphate biosynthesis > hydroxymethylpyrimidine diphosphate biosynthesis > thiamine monophosphate phosphatase (Th2)
Identifier: 7.2.1.3
Parent bin: Coenzyme metabolism > thiamine pyrophosphate biosynthesis > hydroxymethylpyrimidine diphosphate biosynthesis
